Ligand: RTN4
Organism: Pan troglodytes

Receptors in cell-cell communication lists:
- CNTNAP1: listed by ConnectomeDB2025; inferred from the human pair; PMID 14592966
- LINGO1: listed by ConnectomeDB2025; inferred from the human pair; PMID 15694322
- RTN4R: listed by ConnectomeDB2025; inferred from the human pair; PMID 11201742, 15694322
- RTN4RL1: listed by ConnectomeDB2025; inferred from the human pair; PMID 22133682
- S1PR2: listed by ConnectomeDB2025; inferred from the human pair; PMID 24453941
- TNFRSF19: listed by ConnectomeDB2025; inferred from the human pair; PMID 15694322